# Protein export - Nomia melanderi (Alkali bee)
KEGG pathway nmea03060
Organism: Nomia melanderi (Alkali bee) (Eukaryotes > Animals > Insects > Hymenoptera)
The steps and any description are KEGG's general ones. This genome's genes are matched to them by orthology.
Class: Genetic Information Processing > Folding, sorting and degradation

## Genes
  OXA1L (116435072): mitochondrial inner membrane protein OXA1L-like [K03217]
  116426530: mitochondrial inner membrane protein OXA1L-like [K03217]
  Srp54k (116424209): signal recognition particle 54 kDa protein [K03106; EC 3.6.5.4]
  Sec61alpha (116425973): protein transport protein Sec61 subunit alpha [K10956]
  Sec61beta (116432053): protein transport protein Sec61 subunit beta [K09481]
  116431170: protein transport protein Sec61 subunit gamma [K07342]
  Trp1 (116435216): translocation protein SEC62 [K12275]
  Sec63 (116434058): translocation protein SEC63 homolog [K09540]
  Hsc70-3 (116434848): endoplasmic reticulum chaperone BiP [K09490; EC 5.6.1.10]
  Srp9 (116428609): signal recognition particle 9 kDa protein [K03109]
  Srp14 (116427433): signal recognition particle 14 kDa protein [K03104]
  Srp72 (116431624): signal recognition particle subunit SRP72 [K03108]
  Srp68 (116426998): signal recognition particle subunit SRP68 [K03107]
  Srp19 (116425597): signal recognition particle 19 kDa protein [K03105]
  SrpRalpha (116431840): signal recognition particle receptor subunit alpha homolog [K13431]
  SrpRbeta (116428634): signal recognition particle receptor subunit beta [K12272]
  116434607: ATPase ASNA1 homolog [K01551; EC 7.3.2.7, 7.3.-.-]
  116433236: Golgi to ER traffic protein 4 homolog [K23387]
  116425767: ubiquitin-like protein 4A [K23388]
  116430026: small glutamine-rich tetratricopeptide repeat-containing protein alpha-like [K16365]
  116426338: tail-anchored protein insertion receptor WRB-like isoform X1 [K22384]
  116424999: transmembrane protein 208 [K27164]
  Spase12 (116425110): signal peptidase complex subunit 1-like [K12946; EC 3.4.-.-]
  116425112: signal peptidase complex subunit 1-like [K12946; EC 3.4.-.-]
  Spase25 (116432559): probable signal peptidase complex subunit 2 [K12947; EC 3.4.-.-]
  Spase22-23 (116431741): signal peptidase complex subunit 3 [K12948; EC 3.4.-.-]
  twr (116429481): signal peptidase complex catalytic subunit SEC11A [K13280; EC 3.4.21.89]
  116426860: mitochondrial inner membrane protease subunit 1 [K09647; EC 3.4.21.-]
  116433341: mitochondrial inner membrane protease subunit 2 [K09648; EC 3.4.21.-]
